MapMan bin: Nutrient uptake > metal homeostasis > iron > regulation > bHLH-IVa-class iron homeostasis regulator
Species: Brachypodium distachyon
Database: MapMan bin assignment (PLAZA 5.0)
Identifier: 25.4.2.1.7
Parent bin: Nutrient uptake > metal homeostasis > iron > regulation

Genes assigned to this bin (6):
- LOC100822179 (transcription factor bHLH18)
- LOC100836393 (transcription factor bHLH19)
- LOC100836083 (transcription factor bHLH18)
- LOC100833764 (transcription factor bHLH18)
- LOC100828744 (transcription factor bHLH18)
- LOC100835778 (transcription factor bHLH25)
